Nutrient uptake > nitrogen assimilation > nitrate assimilation > nitrate reductase
Phyllostachys edulis, MapMan bin assignment (PLAZA 5.0)

Identifier: 25.1.3.1
Parent bin: Nutrient uptake > nitrogen assimilation > nitrate assimilation

Genes assigned to this bin (6):
- PH02Gene02498
- PH02Gene38698
- PH02Gene24851
- PH02Gene21373
- PH02Gene50706
- PH02Gene42935
